Arginine biosynthesis in Coprococcus comes FDAARGOS 1339

Genome GCF_016904155.1 (Clostridia); 10 of 12 orthologous groups present.

- ArgJ, Glutamate N-acetyltransferase (ornithine transacetylase) (COG1364; EC 2.3.1.1;EC 2.3.1.35): I6K69_RS04420 (WP_117823967.1, 407 aa)
- ArgB, N-acetylglutamate kinase (COG0548; EC 2.7.2.8): I6K69_RS00285 (WP_008372369.1, 242 aa), I6K69_RS04415 (WP_008374684.1, 295 aa)
- ArgC, N-acetyl-gamma-glutamylphosphate reductase (COG0002; EC 1.2.1.38): I6K69_RS04430 (WP_022220715.1, 346 aa)
- ArgD, Acetylornithine aminotransferase (COG4992; EC 2.6.1.11;EC 2.6.1.17): I6K69_RS04410 (WP_008374685.1, 393 aa), I6K69_RS16310 (WP_022219905.1, 413 aa)
- ArgE, Acetylornithine deacetylase (COG0624; EC 3.5.1.16): I6K69_RS02035 (WP_008370281.1, 455 aa), I6K69_RS11765 (WP_008369960.1, 458 aa)
- CarA, Carbamoylphosphate synthase small subunit (COG0505; EC 6.3.5.5): I6K69_RS03015 (WP_008375271.1, 356 aa)
- CarB, Carbamoylphosphate synthase large subunit (COG0458; EC 6.3.5.5): I6K69_RS03010 (WP_008375273.1, 1066 aa)
- ArgF, Ornithine carbamoyltransferase (COG0078; EC 2.1.3.3): I6K69_RS12065 (WP_008370107.1, 682 aa)
- ArgG, Argininosuccinate synthase (COG0137; EC 6.3.4.5): I6K69_RS04455 (WP_008374664.1, 406 aa)
- ArgH, Argininosuccinate lyase (COG0165; EC 4.3.2.1): I6K69_RS00425 (WP_008372312.1, 459 aa)
Not found in this genome: ArgA (COG1246), ArgD (COG0160)
